755172.32 (emmamglass/ProbioticsAndWomensHealth): genome-scale metabolic model of Aedoeadaptatus coxii
File 755172.32.sbml in the GitHub repository emmamglass/ProbioticsAndWomensHealth.

The model has 750 reactions, 819 metabolites and 575 genes. Metabolites by compartment: cytosol 770, extracellular 49.
The model file names no subsystems; reactions are grouped by the subsystem or pathway that their identifiers have in BiGG, VMH, KEGG or MetaCyc, so a group may be only a fragment of its pathway.

Subsystems (reactions, genes):
- Reactions with no subsystem: 72, 96
- Purine metabolism: 60, 74
- Pyrimidine metabolism: 60, 48
- Exchange and demand reactions: 50, 0
- Transport: 44, 0
- Porphyrin and chlorophyll metabolism: 35, 40
- Cysteine and methionine metabolism: 20, 35
- Nicotinate and nicotinamide metabolism: 18, 20
- Glycine, serine and threonine metabolism: 17, 20
- One carbon pool by folate: 16, 12
- Arginine and proline metabolism: 16, 27
- Pantothenate and CoA biosynthesis: 14, 11
- Glycolysis / Gluconeogenesis: 13, 22
- Alanine, aspartate and glutamate metabolism: 13, 19
- Phenylalanine metabolism: 12, 23
- Pentose phosphate pathway: 11, 12
- Valine, leucine and isoleucine biosynthesis: 11, 5
- Terpenoid backbone biosynthesis: 11, 11
- Glycerophospholipid metabolism: 9, 11
- Riboflavin metabolism: 9, 7
- Fatty acid biosynthesis: 9, 5
- Thiamine metabolism: 8, 9
- Ubiquinone and other terpenoid-quinone biosynthesis: 8, 6
- Drug metabolism - other enzymes: 8, 9
- Amino sugar and nucleotide sugar metabolism: 8, 9
- Vitamin B6 metabolism: 8, 4
- Fatty Acid Degradation: 7, 10
- Glycerolipid metabolism: 7, 13
- Glutathione metabolism: 7, 5
- Tryptophan metabolism: 7, 11
- Citrate cycle (TCA cycle): 7, 10
- Phenylalanine, tyrosine and tryptophan biosynthesis: 7, 10
- Methane metabolism: 7, 8
- Folate biosynthesis: 6, 5
- Pyruvate metabolism: 6, 11
- Selenocompound metabolism: 6, 19
- Peptidoglycan biosynthesis: 6, 8
- Sulfur metabolism: 5, 7
- Glyoxylate and dicarboxylate metabolism: 5, 7
- Nitrogen metabolism: 5, 12
- Galactose metabolism: 5, 2
- Propanoate metabolism: 5, 8
- Fructose and mannose metabolism: 4, 6
- Lysine biosynthesis: 4, 12
- Lipopolysaccharide biosynthesis: 4, 3
- Butanoate metabolism: 3, 2
- Benzoate degradation: 3, 5
- D-Glutamine and D-glutamate metabolism: 3, 3
- fatty acid beta-oxidation II (peroxisome): 3, 7
- Taurine and hypotaurine metabolism: 3, 4
- Aminoacyl-tRNA biosynthesis: 2, 3
- Histidine metabolism: 2, 3
- Aminobenzoate degradation: 2, 9
- Valine, leucine and isoleucine degradation: 2, 2
- Sphingolipid metabolism: 2, 2
- Styrene degradation: 2, 9
- beta-Alanine metabolism: 2, 2
- Tropane, piperidine and pyridine alkaloid biosynthesis: 2, 1
- Carbon fixation in photosynthetic organisms: 2, 2
- Lysine degradation: 2, 1
- Biotin metabolism: 2, 1
- Pentose and glucuronate interconversions: 2, 1
- D-Alanine metabolism: 2, 3
- Arachidonic acid metabolism: 2, 1
- pyoverdine I biosynthesis: 2, 0
- acetyl-CoA fermentation to butanoate II: 1, 2
- molybdenum cofactor biosynthesis: 1, 2
- Glycosphingolipid biosynthesis - ganglio series: 1, 3
- S-methyl-5'-thioadenosine degradation III: 1, 1
- lactose degradation II: 1, 1
- superpathway of seleno-compound metabolism: 1, 2
- glycerol degradation V: 1, 2
- N-Glycan biosynthesis: 1, 1
- Starch and sucrose metabolism: 1, 1
- Chloroalkane and chloroalkene degradation: 1, 2
- Biosynthesis of unsaturated fatty acids: 1, 3
- enterobacterial common antigen biosynthesis: 1, 1
- Biosynthesis of ansamycins: 1, 1
- Xylene degradation: 1, 1
- Phenylpropanoid biosynthesis: 1, 1
- Polyketide sugar unit biosynthesis: 1, 1
- citrate lyase activation: 1, 1
- Cyanoamino acid metabolism: 1, 1
- Ether lipid metabolism: 1, 1
- Butirosin and neomycin biosynthesis: 1, 1
- Fatty acid elongation: 1, 1
- bile acid 7alpha-dehydroxylation: 1, 1
- Steroid hormone biosynthesis: 1, 1
- Carbon fixation pathways in prokaryotes: 1, 0
- L-lysine degradation XI (mammalian): 1, 0
- assimilatory sulfate reduction II: 1, 0
- Tyrosine metabolism: 1, 0
- nitrite-dependent anaerobic methane oxidation: 1, 0
- Bisphenol degradation: 1, 0
- nitrogen fixation II (flavodoxin): 1, 0
- 4-aminophenol degradation: 1, 0
- superpathway of phospholipid biosynthesis I (bacteria): 1, 0
- iron reduction and absorption: 1, 0
- L-methionine biosynthesis IV (archaea): 1, 0
- oxalate degradation I: 1, 0

Biomass reaction Biomass Reaction: 0.4 Protein biosynthesis + 0.15 RNA transcription + 0.05 DNA replication + 0.05 Lipid + 0.2 Cofactor Pool + 20 H2O + 20 ATP => Biomass + 20 ADP + 20 Phosphate